EMBL GEMs Chlamydophila pneumoniae CWL029: NAD Metabolism
Organism: Chlamydophila pneumoniae CWL029
3 reactions and 1 gene.
The model file names no subsystems; reactions are grouped by the subsystem or pathway that their identifiers have in BiGG, VMH, KEGG or MetaCyc, so a group may be only a fragment of its pathway.

- H2O + NMN => Phosphate + N Ribosylnicotinamide C11H15N2O5 in the cytosol. Nicotinamide ribonucleotide phosphohydrolase (EC 3.1.3.5), encoded by NP_225167.1.
- H+ + Nicotinate + Alpha-D-Ribose 1-phosphate => Phosphate + Nicotinate D-ribonucleoside in the cytosol. Nucleotide phosphatase (EC 2.4.2.1), no gene assigned.
- ATP + Nicotinate D-ribonucleoside => ADP + H+ + Nicotinate D-ribonucleotide in the cytosol. Nicotinate D-ribonucleotide synthase (ATP) (EC 2.7.1.173), encoded by NP_225167.1.